One subsystem of AGORA2 Polynesia massiliensis MS3, a genome-scale metabolic model of Polynesia massiliensis MS3, version 2.01: 121 reactions and 210 genes (part 3 of 3).
Reactions are grouped by the subsystem they have in other AGORA2 strains.

121. D-ribose transport via ABC system, EC 3.6.3.17
   ATP [cytoplasm] + Water [cytoplasm] + D-ribose [extracellular] => ADP [cytoplasm] + proton [cytoplasm] + hydrogenphosphate [cytoplasm] + D-ribose [cytoplasm]
   Genes: unknown genes and (Polynesia_massiliensis_MS3.RAST.CDS.4076 or Polynesia_massiliensis_MS3.RAST.CDS.2630) and Polynesia_massiliensis_MS3.RAST.CDS.4077
   MetaNetX MNXR69860

Subsystem: Transport, extracellular